One subsystem of Aeromonas_bestiarum_S11_bc11_testmultiplegenomes (TheMEMOLab/SalmonMicrobialGenomeAtlas_SMGA), a genome-scale metabolic model of Aeromonas bestiarum: 13 reactions and 12 genes.

1. ATP:2-deoxy-5-hydroxymethylcytidine-5-diphosphate phosphotransferase
   2-Deoxy-5-hydroxymethylcytidine-5-diphosphate + ATP ⇌ 2-Deoxy-5-hydroxymethylcytidine-5-triphosphate + ADP  (cytosol)
   Genes: Aeromonas_bestiarum_S11_bc11__testmultiplegenomes.RAST.CDS.2121

2. Cytosine Deaminase, EC 3.5.4.1
   cytosine + H2O + H+ → Ammonium + uracil  (cytosol)
   Genes: Aeromonas_bestiarum_S11_bc11__testmultiplegenomes.RAST.CDS.362

3. Pyrimidine-Nucleoside Phosphorylase (Uracil), EC 2.4.2.2, 2.4.2.3
   phosphate + Uridine ⇌ alpha-D-Ribose 1-phosphate + uracil  (cytosol)
   Genes: Aeromonas_bestiarum_S11_bc11__testmultiplegenomes.RAST.CDS.3374

4. DUTP Diphosphatase, EC 3.6.1.-, 3.6.1.23, 3.6.1.9
   dUTP + H2O → dUMP + H+ + Diphosphate  (cytosol)
   Genes: Aeromonas_bestiarum_S11_bc11__testmultiplegenomes.RAST.CDS.286

5. 5-Nucleotidase (dUMP), EC 3.1.3.5, 3.1.3.89
   dUMP + H2O → Deoxyuridine + phosphate  (cytosol)
   Genes: Aeromonas_bestiarum_S11_bc11__testmultiplegenomes.RAST.CDS.1192 or Aeromonas_bestiarum_S11_bc11__testmultiplegenomes.RAST.CDS.1192 or (Aeromonas_bestiarum_S11_bc11__testmultiplegenomes.RAST.CDS.3863 or Aeromonas_bestiarum_S11_bc11__testmultiplegenomes.RAST.CDS.2806 or Aeromonas_bestiarum_S11_bc11__testmultiplegenomes.RAST.CDS.1543) or (Aeromonas_bestiarum_S11_bc11__testmultiplegenomes.RAST.CDS.1192 or Aeromonas_bestiarum_S11_bc11__testmultiplegenomes.RAST.CDS.1895 or Aeromonas_bestiarum_S11_bc11__testmultiplegenomes.RAST.CDS.345)

6. 5-Methylcytosine aminohydrolase
   5-Methylcytosine + H2O + H+ → Ammonium + Thymine  (cytosol)
   Genes: Aeromonas_bestiarum_S11_bc11__testmultiplegenomes.RAST.CDS.362

7. Thymidine Phosphorylase, EC 2.4.2.2, 2.4.2.4
   phosphate + Thymidine ⇌ 2-Deoxy-D-ribose 1-phosphate + Thymine  (cytosol)
   Genes: Aeromonas_bestiarum_S11_bc11__testmultiplegenomes.RAST.CDS.4212

8. 5-Nucleotidase (UMP), EC 3.1.3.5
   H2O + UMP → phosphate + Uridine  (cytosol)
   Genes: (Aeromonas_bestiarum_S11_bc11__testmultiplegenomes.RAST.CDS.345 or Aeromonas_bestiarum_S11_bc11__testmultiplegenomes.RAST.CDS.1192 or Aeromonas_bestiarum_S11_bc11__testmultiplegenomes.RAST.CDS.1895) or (Aeromonas_bestiarum_S11_bc11__testmultiplegenomes.RAST.CDS.2806 or Aeromonas_bestiarum_S11_bc11__testmultiplegenomes.RAST.CDS.1543 or Aeromonas_bestiarum_S11_bc11__testmultiplegenomes.RAST.CDS.3863) or Aeromonas_bestiarum_S11_bc11__testmultiplegenomes.RAST.CDS.1192

9. 5-Nucleotidase (dCMP), EC 3.1.3.5, 3.1.3.89
   dCMP + H2O → Deoxycytidine + phosphate  (cytosol)
   Genes: Aeromonas_bestiarum_S11_bc11__testmultiplegenomes.RAST.CDS.1192 or (Aeromonas_bestiarum_S11_bc11__testmultiplegenomes.RAST.CDS.1543 or Aeromonas_bestiarum_S11_bc11__testmultiplegenomes.RAST.CDS.2806 or Aeromonas_bestiarum_S11_bc11__testmultiplegenomes.RAST.CDS.3863) or (Aeromonas_bestiarum_S11_bc11__testmultiplegenomes.RAST.CDS.1895 or Aeromonas_bestiarum_S11_bc11__testmultiplegenomes.RAST.CDS.1192 or Aeromonas_bestiarum_S11_bc11__testmultiplegenomes.RAST.CDS.345)

10. Deoxycytidine Deaminase, EC 3.5.4.5
   Deoxycytidine + H2O + H+ → Deoxyuridine + Ammonium  (cytosol)
   Genes: Aeromonas_bestiarum_S11_bc11__testmultiplegenomes.RAST.CDS.2843

11. 5-Nucleotidase (CMP), EC 3.1.3.5, 3.1.3.91
   CMP + H2O → Cytidine + phosphate  (cytosol)
   Genes: (Aeromonas_bestiarum_S11_bc11__testmultiplegenomes.RAST.CDS.345 or Aeromonas_bestiarum_S11_bc11__testmultiplegenomes.RAST.CDS.1192 or Aeromonas_bestiarum_S11_bc11__testmultiplegenomes.RAST.CDS.1895) or (Aeromonas_bestiarum_S11_bc11__testmultiplegenomes.RAST.CDS.1543 or Aeromonas_bestiarum_S11_bc11__testmultiplegenomes.RAST.CDS.2806 or Aeromonas_bestiarum_S11_bc11__testmultiplegenomes.RAST.CDS.3863) or Aeromonas_bestiarum_S11_bc11__testmultiplegenomes.RAST.CDS.1192

12. Cytidine Deaminase, EC 3.5.4.5
   Cytidine + H2O + H+ → Ammonium + Uridine  (cytosol)
   Genes: Aeromonas_bestiarum_S11_bc11__testmultiplegenomes.RAST.CDS.2843

13. 5-Nucleotidase (dTMP), EC 3.1.3.35, 3.1.3.5, 3.1.3.89
   dTMP + H2O → phosphate + Thymidine  (cytosol)
   Genes: (Aeromonas_bestiarum_S11_bc11__testmultiplegenomes.RAST.CDS.345 or Aeromonas_bestiarum_S11_bc11__testmultiplegenomes.RAST.CDS.1895 or Aeromonas_bestiarum_S11_bc11__testmultiplegenomes.RAST.CDS.1192) or (Aeromonas_bestiarum_S11_bc11__testmultiplegenomes.RAST.CDS.3863 or Aeromonas_bestiarum_S11_bc11__testmultiplegenomes.RAST.CDS.2806 or Aeromonas_bestiarum_S11_bc11__testmultiplegenomes.RAST.CDS.1543) or Aeromonas_bestiarum_S11_bc11__testmultiplegenomes.RAST.CDS.1192

Genes: Aeromonas_bestiarum_S11_bc11__testmultiplegenomes.RAST.CDS.2121, Aeromonas_bestiarum_S11_bc11__testmultiplegenomes.RAST.CDS.362, Aeromonas_bestiarum_S11_bc11__testmultiplegenomes.RAST.CDS.2843, Aeromonas_bestiarum_S11_bc11__testmultiplegenomes.RAST.CDS.286, Aeromonas_bestiarum_S11_bc11__testmultiplegenomes.RAST.CDS.1192, Aeromonas_bestiarum_S11_bc11__testmultiplegenomes.RAST.CDS.3863, Aeromonas_bestiarum_S11_bc11__testmultiplegenomes.RAST.CDS.2806, Aeromonas_bestiarum_S11_bc11__testmultiplegenomes.RAST.CDS.1543, Aeromonas_bestiarum_S11_bc11__testmultiplegenomes.RAST.CDS.1895, Aeromonas_bestiarum_S11_bc11__testmultiplegenomes.RAST.CDS.345, Aeromonas_bestiarum_S11_bc11__testmultiplegenomes.RAST.CDS.3374, Aeromonas_bestiarum_S11_bc11__testmultiplegenomes.RAST.CDS.4212

Subsystem: Pyrimidine catabolism